Path2Models BMID000000141115: Tyrosine metabolism
Organism: Brugia malayi
12 reactions and 8 genes.
The model assigns no subsystems; reactions are grouped by the KEGG pathway of their KEGG reaction, so a group may be only a fragment of its pathway. Arrows are two-way because the pipeline did not curate directions.

1. L-tyrosine:2-oxoglutarate aminotransferase, EC 2.6.1.1, 2.6.1.5, 2.6.1.57, 2.6.1.9
   2-oxoglutarate + L-tyrosine zwitterion <=> 3-(4-hydroxyphenyl)pyruvate + L-glutamate  (intracellular)
   Genes: Bma-tatn-1 [Bm1_31005] or Bma-got-1.2 [Bm1_30820]
   KEGG R00734

2. 4-Hydroxyphenylpyruvate:oxygen oxidoreductase (hydroxylating,decarboxylating), EC 1.13.11.27
   CO(2) + homogentisate <=> 3-(4-hydroxyphenyl)pyruvate + dioxygen  (intracellular)
   Genes: Bm2502 [Bm1_32410]
   KEGG R02521

3. 3-(4-Hydroxyphenyl)pyruvate keto-enol-isomerase, EC 5.3.2.1
   3-(4-hydroxyphenyl)pyruvate <=> 3-(4-hydroxyphenyl)pyruvate  (intracellular)
   Genes: Bma-mif-1 [Bm1_28435]
   KEGG R03342

4. L-Tyrosine:oxygen oxidoreductase (deaminating), EC 1.4.3.2
   H(+) + H2O + dioxygen + L-tyrosine zwitterion <=> H(+) + NH4(+) + 3-(4-hydroxyphenyl)pyruvate + hydrogen peroxide  (intracellular)
   Genes: Bma-got-1.2 [Bm1_30820] or Bma-tatn-1 [Bm1_31005]
   KEGG R00729

5. L-tyrosine:pyruvate aminotransferase, EC 2.6.1.58
   pyruvate + L-tyrosine zwitterion <=> 3-(4-hydroxyphenyl)pyruvate + L-alanine zwitterion  (intracellular)
   Genes: Bma-got-1.2 [Bm1_30820] or Bma-tatn-1 [Bm1_31005]
   KEGG R09254

6. L-Tyrosine,tetrahydrobiopterin:oxygen oxidoreductase (3-hydroxylating), EC 1.14.16.2
   5,6,7,8-tetrahydrobiopterin + dioxygen + L-tyrosine zwitterion <=> H2O + D-erythro-7,8-dihydrobiopterin + L-dopa zwitterion  (intracellular)
   Genes: Bma-cat-2 [Bm1_46865]
   KEGG R01815

7. 3,4-Dihydroxy-L-phenylalanine carboxy-lyase, EC 4.1.1.25, 4.1.1.28
   H(+) + L-dopa zwitterion <=> CO(2) + dopamine  (intracellular)
   Genes: Bma-tdc-1 [Bm1_42020]
   KEGG R02080

8. L-tyrosine carboxy-lyase (tyramine-forming), EC 4.1.1.25, 4.1.1.28
   H(+) + L-tyrosine zwitterion <=> CO(2) + tyramine  (intracellular)
   Genes: Bma-tdc-1 [Bm1_42020]
   KEGG R00736

9. 1,2-Benzenediol:oxygen oxidoreductase, EC 1.10.3.1, 1.14.18.1
   dioxygen + 2 L-tyrosine zwitterion <=> 2 L-dopa zwitterion  (intracellular)
   Genes: Bma-cat-2 [Bm1_46865]
   KEGG R00031, R00731

10. Succinate-semialdehyde:NADP+ oxidoreductase, EC 1.2.1.16, 1.2.1.79
   2 H(+) + succinate(2-) + NADPH <=> 4-oxobutanoate + H2O + NADP(+)  (intracellular)
   Genes: Bma-alh-7 [Bm1_35520]
   KEGG R00714

11. Succinate-semialdehyde:NAD+ oxidoreductase, EC 1.2.1.16, 1.2.1.24
   2 H(+) + NADH(2-) + succinate(2-) <=> 4-oxobutanoate + H2O + NAD(+)  (intracellular)
   Genes: Bma-alh-7 [Bm1_35520]
   KEGG R00713

12. 3,4-dihydroxyphenylethyleneglycol:NAD+ oxidoreductase, EC 1.1.1.1
   3,4-dihydroxyphenylethyleneglycol + NAD(+) <=> H(+) + NADH(2-) + 3,4-dihydroxymandelaldehyde  (intracellular)
   Genes: Bm4674 [Bm1_52445]
   KEGG R04880